Organism: Methylotuvimicrobium alcaliphilum 20Z. Proteins placed by automatic annotation (unreviewed entries).

Member: UDP-N-acetylglucosamine diphosphorylase (EC 2.7.7.23); glucosamine-1-phosphate N-acetyltransferase (EC 2.3.1.157). Genes: glmU (MEALZ_0337, G4SWX1)
  N-acetyl-alpha-D-glucosamine 1-phosphate + UTP + H(+) = UDP-N-acetyl-alpha-D-glucosamine + diphosphate [RHEA:13509]
  alpha-D-glucosamine 1-phosphate + acetyl-CoA = N-acetyl-alpha-D-glucosamine 1-phosphate + CoA + H(+) [RHEA:13725]
Member: UDP-3-O-(3-hydroxymyristoyl)glucosamine N-acyltransferase (EC 2.3.1.191). Genes: lpxD (MEALZ_3200, G4T3Q9)
  a UDP-3-O-[(3R)-3-hydroxyacyl]-alpha-D-glucosamine + a (3R)-hydroxyacyl-[ACP] = a UDP-2-N,3-O-bis[(3R)-3-hydroxyacyl]-alpha-D-glucosamine + holo-[ACP] + H(+) [RHEA:53836]

Pathway: LPS lipid A biosynthesis (bacterial outer membrane biogenesis) in Methylotuvimicrobium alcaliphilum 20Z.
